Organism: Citrus clementina
Source: PlantRegMap (part 2 of 2)
Method: promoter scan with the factor's binding motif, no further support

Genes with the motif in their promoter, continued:
Ciclev10017285m.g, Ciclev10017306m.g, Ciclev10017320m.g, Ciclev10017325m.g, Ciclev10017351m.g, Ciclev10017368m.g, Ciclev10017399m.g, Ciclev10017408m.g, Ciclev10017418m.g, Ciclev10017455m.g, Ciclev10017466m.g, Ciclev10017492m.g, Ciclev10017493m.g, Ciclev10017510m.g, Ciclev10017512m.g, Ciclev10017513m.g, Ciclev10017527m.g, Ciclev10017536m.g, Ciclev10017544m.g, Ciclev10017565m.g, Ciclev10017569m.g, Ciclev10017579m.g, Ciclev10017603m.g, Ciclev10017609m.g, Ciclev10017622m.g,
Ciclev10017632m.g, Ciclev10017652m.g, Ciclev10017668m.g, Ciclev10017671m.g, Ciclev10017676m.g, Ciclev10017689m.g, Ciclev10017696m.g, Ciclev10017704m.g, Ciclev10017705m.g, Ciclev10017720m.g, Ciclev10017765m.g, Ciclev10017778m.g, Ciclev10017780m.g, Ciclev10017793m.g, Ciclev10017822m.g, Ciclev10017824m.g, Ciclev10017843m.g, Ciclev10017846m.g, Ciclev10017847m.g, Ciclev10017864m.g, Ciclev10017866m.g, Ciclev10017890m.g, Ciclev10017917m.g, Ciclev10017930m.g, Ciclev10017936m.g,
Ciclev10017954m.g, Ciclev10017986m.g, Ciclev10017994m.g, Ciclev10017998m.g, Ciclev10018007m.g, Ciclev10018016m.g, Ciclev10018017m.g, Ciclev10018024m.g, Ciclev10018026m.g, Ciclev10018029m.g, Ciclev10018036m.g, Ciclev10018038m.g, Ciclev10018071m.g, Ciclev10018117m.g, Ciclev10018123m.g, Ciclev10018137m.g, Ciclev10018172m.g, Ciclev10018178m.g, Ciclev10018181m.g, Ciclev10018182m.g, Ciclev10018187m.g, Ciclev10018189m.g, Ciclev10018210m.g, Ciclev10018222m.g, Ciclev10018233m.g,
Ciclev10018257m.g, Ciclev10018259m.g, Ciclev10018264m.g, Ciclev10018268m.g, Ciclev10018300m.g, Ciclev10018318m.g, Ciclev10018327m.g, Ciclev10018336m.g, Ciclev10018357m.g, Ciclev10018385m.g, Ciclev10018426m.g, Ciclev10018427m.g, Ciclev10018428m.g, Ciclev10018430m.g, Ciclev10018446m.g, Ciclev10018465m.g, Ciclev10018467m.g, Ciclev10018477m.g, Ciclev10018484m.g, Ciclev10018486m.g, Ciclev10018510m.g, Ciclev10018517m.g, Ciclev10018525m.g, Ciclev10018538m.g, Ciclev10018547m.g,
Ciclev10018581m.g, Ciclev10018590m.g, Ciclev10018592m.g, Ciclev10018622m.g, Ciclev10018645m.g, Ciclev10018666m.g, Ciclev10018681m.g, Ciclev10018689m.g, Ciclev10018707m.g, Ciclev10018715m.g, Ciclev10018716m.g, Ciclev10018739m.g, Ciclev10018741m.g, Ciclev10018749m.g, Ciclev10018750m.g, Ciclev10018759m.g, Ciclev10018815m.g, Ciclev10018819m.g, Ciclev10018858m.g, Ciclev10018876m.g, Ciclev10018885m.g, Ciclev10018931m.g, Ciclev10018985m.g, Ciclev10019005m.g, Ciclev10019014m.g,
Ciclev10019033m.g, Ciclev10019034m.g, Ciclev10019107m.g, Ciclev10019132m.g, Ciclev10019148m.g, Ciclev10019149m.g, Ciclev10019154m.g, Ciclev10019155m.g, Ciclev10019185m.g, Ciclev10019205m.g, Ciclev10019225m.g, Ciclev10019231m.g, Ciclev10019278m.g, Ciclev10019291m.g, Ciclev10019296m.g, Ciclev10019304m.g, Ciclev10019312m.g, Ciclev10019321m.g, Ciclev10019346m.g, Ciclev10019351m.g, Ciclev10019365m.g, Ciclev10019374m.g, Ciclev10019376m.g, Ciclev10019387m.g, Ciclev10019400m.g,
Ciclev10019447m.g, Ciclev10019452m.g, Ciclev10019459m.g, Ciclev10019470m.g, Ciclev10019473m.g, Ciclev10019537m.g, Ciclev10019541m.g, Ciclev10019565m.g, Ciclev10019645m.g, Ciclev10019673m.g, Ciclev10019677m.g, Ciclev10019710m.g, Ciclev10019720m.g, Ciclev10019752m.g, Ciclev10019806m.g, Ciclev10019820m.g, Ciclev10019831m.g, Ciclev10019844m.g, Ciclev10019913m.g, Ciclev10019917m.g, Ciclev10019919m.g, Ciclev10019927m.g, Ciclev10019938m.g, Ciclev10019950m.g, Ciclev10019956m.g,
Ciclev10019986m.g, Ciclev10019999m.g, Ciclev10020039m.g, Ciclev10020170m.g, Ciclev10020197m.g, Ciclev10020221m.g, Ciclev10020246m.g, Ciclev10020276m.g, Ciclev10020284m.g, Ciclev10020292m.g, Ciclev10020351m.g, Ciclev10020360m.g, Ciclev10020368m.g, Ciclev10020379m.g, Ciclev10020384m.g, Ciclev10020397m.g, Ciclev10020410m.g, Ciclev10020460m.g, Ciclev10020507m.g, Ciclev10020542m.g, Ciclev10020581m.g, Ciclev10020631m.g, Ciclev10020644m.g, Ciclev10020662m.g, Ciclev10020691m.g,
Ciclev10020714m.g, Ciclev10020776m.g, Ciclev10020777m.g, Ciclev10020806m.g, Ciclev10020813m.g, Ciclev10020855m.g, Ciclev10020863m.g, Ciclev10020878m.g, Ciclev10020911m.g, Ciclev10020923m.g, Ciclev10020925m.g, Ciclev10020931m.g, Ciclev10020940m.g, Ciclev10020943m.g, Ciclev10020944m.g, Ciclev10020949m.g, Ciclev10020958m.g, Ciclev10020963m.g, Ciclev10020988m.g, Ciclev10021006m.g, Ciclev10021043m.g, Ciclev10021083m.g, Ciclev10021118m.g, Ciclev10021170m.g, Ciclev10021187m.g,
Ciclev10021219m.g, Ciclev10021220m.g, Ciclev10021296m.g, Ciclev10021316m.g, Ciclev10021371m.g, Ciclev10021376m.g, Ciclev10021431m.g, Ciclev10021443m.g, Ciclev10021453m.g, Ciclev10021454m.g, Ciclev10021518m.g, Ciclev10021575m.g, Ciclev10021605m.g, Ciclev10021645m.g, Ciclev10021681m.g, Ciclev10021689m.g, Ciclev10021713m.g, Ciclev10021732m.g, Ciclev10021733m.g, Ciclev10021750m.g, Ciclev10021778m.g, Ciclev10021787m.g, Ciclev10021843m.g, Ciclev10021851m.g, Ciclev10021856m.g,
Ciclev10021861m.g, Ciclev10021886m.g, Ciclev10021887m.g, Ciclev10021940m.g, Ciclev10021945m.g, Ciclev10021946m.g, Ciclev10021950m.g, Ciclev10021960m.g, Ciclev10021976m.g, Ciclev10021982m.g, Ciclev10022057m.g, Ciclev10022084m.g, Ciclev10022120m.g, Ciclev10022133m.g, Ciclev10022137m.g, Ciclev10022186m.g, Ciclev10022194m.g, Ciclev10022218m.g, Ciclev10022219m.g, Ciclev10022220m.g, Ciclev10022224m.g, Ciclev10022257m.g, Ciclev10022285m.g, Ciclev10022315m.g, Ciclev10022419m.g,
Ciclev10022424m.g, Ciclev10022440m.g, Ciclev10022449m.g, Ciclev10022485m.g, Ciclev10022514m.g, Ciclev10022536m.g, Ciclev10022546m.g, Ciclev10022547m.g, Ciclev10022571m.g, Ciclev10022583m.g, Ciclev10022626m.g, Ciclev10022641m.g, Ciclev10022654m.g, Ciclev10022675m.g, Ciclev10022680m.g, Ciclev10022720m.g, Ciclev10022730m.g, Ciclev10022731m.g, Ciclev10022785m.g, Ciclev10022810m.g, Ciclev10022811m.g, Ciclev10022819m.g, Ciclev10022854m.g, Ciclev10022902m.g, Ciclev10022924m.g,
Ciclev10022928m.g, Ciclev10022988m.g, Ciclev10022990m.g, Ciclev10022991m.g, Ciclev10023005m.g, Ciclev10023018m.g, Ciclev10023045m.g, Ciclev10023060m.g, Ciclev10023096m.g, Ciclev10023117m.g, Ciclev10023123m.g, Ciclev10023160m.g, Ciclev10023168m.g, Ciclev10023181m.g, Ciclev10023207m.g, Ciclev10023212m.g, Ciclev10023217m.g, Ciclev10023252m.g, Ciclev10023259m.g, Ciclev10023263m.g, Ciclev10023273m.g, Ciclev10023282m.g, Ciclev10023285m.g, Ciclev10023289m.g, Ciclev10023294m.g,
Ciclev10023303m.g, Ciclev10023325m.g, Ciclev10023333m.g, Ciclev10023343m.g, Ciclev10023352m.g, Ciclev10023365m.g, Ciclev10023390m.g, Ciclev10023392m.g, Ciclev10023401m.g, Ciclev10023402m.g, Ciclev10023405m.g, Ciclev10023438m.g, Ciclev10023444m.g, Ciclev10023470m.g, Ciclev10023488m.g, Ciclev10023497m.g, Ciclev10023501m.g, Ciclev10023510m.g, Ciclev10023518m.g, Ciclev10023541m.g, Ciclev10023565m.g, Ciclev10023567m.g, Ciclev10023582m.g, Ciclev10023583m.g, Ciclev10023596m.g,
Ciclev10023597m.g, Ciclev10023605m.g, Ciclev10023610m.g, Ciclev10023617m.g, Ciclev10023623m.g, Ciclev10023659m.g, Ciclev10023682m.g, Ciclev10023688m.g, Ciclev10023689m.g, Ciclev10023690m.g, Ciclev10023693m.g, Ciclev10023699m.g, Ciclev10023701m.g, Ciclev10023718m.g, Ciclev10023731m.g, Ciclev10023732m.g, Ciclev10023759m.g, Ciclev10023769m.g, Ciclev10023781m.g, Ciclev10023782m.g, Ciclev10023790m.g, Ciclev10023792m.g, Ciclev10023800m.g, Ciclev10023803m.g, Ciclev10023843m.g,
Ciclev10023855m.g, Ciclev10023861m.g, Ciclev10023863m.g, Ciclev10023865m.g, Ciclev10023876m.g, Ciclev10023878m.g, Ciclev10023879m.g, Ciclev10023953m.g, Ciclev10023954m.g, Ciclev10023960m.g, Ciclev10023962m.g, Ciclev10023980m.g, Ciclev10024024m.g, Ciclev10024030m.g, Ciclev10024039m.g, Ciclev10024041m.g, Ciclev10024043m.g, Ciclev10024060m.g, Ciclev10024062m.g, Ciclev10024064m.g, Ciclev10024079m.g, Ciclev10024080m.g, Ciclev10024113m.g, Ciclev10024116m.g, Ciclev10024122m.g,
Ciclev10024145m.g, Ciclev10024157m.g, Ciclev10024164m.g, Ciclev10024187m.g, Ciclev10024210m.g, Ciclev10024227m.g, Ciclev10024238m.g, Ciclev10024259m.g, Ciclev10024272m.g, Ciclev10024273m.g, Ciclev10024290m.g, Ciclev10024355m.g, Ciclev10024388m.g, Ciclev10024399m.g, Ciclev10024424m.g, Ciclev10024433m.g, Ciclev10024437m.g, Ciclev10024455m.g, Ciclev10024458m.g, Ciclev10024487m.g, Ciclev10024493m.g, Ciclev10024502m.g, Ciclev10024512m.g, Ciclev10024528m.g, Ciclev10024531m.g,
Ciclev10024541m.g, Ciclev10024543m.g, Ciclev10024567m.g, Ciclev10024572m.g, Ciclev10024579m.g, Ciclev10024584m.g, Ciclev10024588m.g, Ciclev10024589m.g, Ciclev10024594m.g, Ciclev10024598m.g, Ciclev10024606m.g, Ciclev10024609m.g, Ciclev10024611m.g, Ciclev10024688m.g, Ciclev10024710m.g, Ciclev10024728m.g, Ciclev10024729m.g, Ciclev10024796m.g, Ciclev10024803m.g, Ciclev10024805m.g, Ciclev10024822m.g, Ciclev10024830m.g, Ciclev10024839m.g, Ciclev10024845m.g, Ciclev10024858m.g,
Ciclev10024873m.g, Ciclev10024926m.g, Ciclev10024935m.g, Ciclev10024937m.g, Ciclev10024939m.g, Ciclev10024947m.g, Ciclev10024954m.g, Ciclev10024976m.g, Ciclev10024982m.g, Ciclev10024994m.g, Ciclev10025018m.g, Ciclev10025057m.g, Ciclev10025081m.g, Ciclev10025093m.g, Ciclev10025103m.g, Ciclev10025114m.g, Ciclev10025134m.g, Ciclev10025152m.g, Ciclev10025167m.g, Ciclev10025179m.g, Ciclev10025180m.g, Ciclev10025194m.g, Ciclev10025206m.g, Ciclev10025207m.g, Ciclev10025251m.g,
Ciclev10025254m.g, Ciclev10025268m.g, Ciclev10025329m.g, Ciclev10025352m.g, Ciclev10025361m.g, Ciclev10025368m.g, Ciclev10025373m.g, Ciclev10025377m.g, Ciclev10025428m.g, Ciclev10025452m.g, Ciclev10025464m.g, Ciclev10025507m.g, Ciclev10025668m.g, Ciclev10025677m.g, Ciclev10025703m.g, Ciclev10025715m.g, Ciclev10025717m.g, Ciclev10025762m.g, Ciclev10025787m.g, Ciclev10025792m.g, Ciclev10025798m.g, Ciclev10025803m.g, Ciclev10025816m.g, Ciclev10025842m.g, Ciclev10025862m.g,
Ciclev10025865m.g, Ciclev10025905m.g, Ciclev10025933m.g, Ciclev10025964m.g, Ciclev10025979m.g, Ciclev10026027m.g, Ciclev10026087m.g, Ciclev10026107m.g, Ciclev10026125m.g, Ciclev10026156m.g, Ciclev10026199m.g, Ciclev10026207m.g, Ciclev10026218m.g, Ciclev10026243m.g, Ciclev10026291m.g, Ciclev10026335m.g, Ciclev10026365m.g, Ciclev10026376m.g, Ciclev10026391m.g, Ciclev10026398m.g, Ciclev10026412m.g, Ciclev10026413m.g, Ciclev10026439m.g, Ciclev10026452m.g, Ciclev10026498m.g,
Ciclev10026534m.g, Ciclev10026557m.g, Ciclev10026602m.g, Ciclev10026642m.g, Ciclev10026654m.g, Ciclev10026655m.g, Ciclev10026672m.g, Ciclev10026687m.g, Ciclev10026691m.g, Ciclev10026719m.g, Ciclev10026749m.g, Ciclev10026787m.g, Ciclev10026799m.g, Ciclev10026826m.g, Ciclev10026829m.g, Ciclev10026841m.g, Ciclev10026849m.g, Ciclev10026850m.g, Ciclev10026865m.g, Ciclev10026869m.g, Ciclev10026925m.g, Ciclev10026942m.g, Ciclev10026979m.g, Ciclev10026994m.g, Ciclev10026997m.g,
Ciclev10026999m.g, Ciclev10027007m.g, Ciclev10027011m.g, Ciclev10027019m.g, Ciclev10027020m.g, Ciclev10027050m.g, Ciclev10027060m.g, Ciclev10027066m.g, Ciclev10027088m.g, Ciclev10027096m.g, Ciclev10027100m.g, Ciclev10027131m.g, Ciclev10027139m.g, Ciclev10027142m.g, Ciclev10027153m.g, Ciclev10027175m.g, Ciclev10027178m.g, Ciclev10027186m.g, Ciclev10027190m.g, Ciclev10027211m.g, Ciclev10027216m.g, Ciclev10027223m.g, Ciclev10027229m.g, Ciclev10027231m.g, Ciclev10027232m.g,
Ciclev10027241m.g, Ciclev10027263m.g, Ciclev10027268m.g, Ciclev10027270m.g, Ciclev10027346m.g, Ciclev10027352m.g, Ciclev10027353m.g, Ciclev10027379m.g, Ciclev10027390m.g, Ciclev10027474m.g, Ciclev10027520m.g, Ciclev10027538m.g, Ciclev10027543m.g, Ciclev10027552m.g, Ciclev10027565m.g, Ciclev10027574m.g, Ciclev10027601m.g, Ciclev10027603m.g, Ciclev10027613m.g, Ciclev10027670m.g, Ciclev10027683m.g, Ciclev10027694m.g, Ciclev10027696m.g, Ciclev10027698m.g, Ciclev10027721m.g,
Ciclev10027727m.g, Ciclev10027734m.g, Ciclev10027737m.g, Ciclev10027742m.g, Ciclev10027752m.g, Ciclev10027755m.g, Ciclev10027758m.g, Ciclev10027760m.g, Ciclev10027763m.g, Ciclev10027769m.g, Ciclev10027776m.g, Ciclev10027839m.g, Ciclev10027871m.g, Ciclev10027934m.g, Ciclev10027946m.g, Ciclev10027970m.g, Ciclev10027997m.g, Ciclev10028023m.g, Ciclev10028046m.g, Ciclev10028055m.g, Ciclev10028073m.g, Ciclev10028074m.g, Ciclev10028078m.g, Ciclev10028094m.g, Ciclev10028101m.g,
Ciclev10028114m.g, Ciclev10028120m.g, Ciclev10028129m.g, Ciclev10028138m.g, Ciclev10028141m.g, Ciclev10028168m.g, Ciclev10028170m.g, Ciclev10028171m.g, Ciclev10028174m.g, Ciclev10028177m.g, Ciclev10028201m.g, Ciclev10028219m.g, Ciclev10028248m.g, Ciclev10028255m.g, Ciclev10028273m.g, Ciclev10028275m.g, Ciclev10028354m.g, Ciclev10028392m.g, Ciclev10028404m.g, Ciclev10028419m.g, Ciclev10028453m.g, Ciclev10028501m.g, Ciclev10028503m.g, Ciclev10028551m.g, Ciclev10028557m.g,
Ciclev10028571m.g, Ciclev10028582m.g, Ciclev10028601m.g, Ciclev10028612m.g, Ciclev10028658m.g, Ciclev10028678m.g, Ciclev10028683m.g, Ciclev10028716m.g, Ciclev10028728m.g, Ciclev10028752m.g, Ciclev10028756m.g, Ciclev10028776m.g, Ciclev10028796m.g, Ciclev10028807m.g, Ciclev10028818m.g, Ciclev10028851m.g, Ciclev10028858m.g, Ciclev10028879m.g, Ciclev10028887m.g, Ciclev10028906m.g, Ciclev10028909m.g, Ciclev10028917m.g, Ciclev10029031m.g, Ciclev10029040m.g, Ciclev10029047m.g,
Ciclev10029094m.g, Ciclev10029135m.g, Ciclev10029171m.g, Ciclev10029192m.g, Ciclev10029203m.g, Ciclev10029205m.g, Ciclev10029214m.g, Ciclev10029241m.g, Ciclev10029246m.g, Ciclev10029263m.g, Ciclev10029285m.g, Ciclev10029287m.g, Ciclev10029299m.g, Ciclev10029310m.g, Ciclev10029315m.g, Ciclev10029333m.g, Ciclev10029360m.g, Ciclev10029362m.g, Ciclev10029379m.g, Ciclev10029382m.g, Ciclev10029394m.g, Ciclev10029417m.g, Ciclev10029471m.g, Ciclev10029482m.g, Ciclev10029499m.g,
Ciclev10029511m.g, Ciclev10029520m.g, Ciclev10029537m.g, Ciclev10029564m.g, Ciclev10029566m.g, Ciclev10029584m.g, Ciclev10029606m.g, Ciclev10029633m.g, Ciclev10029706m.g, Ciclev10029726m.g, Ciclev10029783m.g, Ciclev10029811m.g, Ciclev10029815m.g, Ciclev10029854m.g, Ciclev10029912m.g, Ciclev10029922m.g, Ciclev10029929m.g, Ciclev10029936m.g, Ciclev10029946m.g, Ciclev10029948m.g, Ciclev10029953m.g, Ciclev10029958m.g, Ciclev10029994m.g, Ciclev10029999m.g, Ciclev10030002m.g,
Ciclev10030031m.g, Ciclev10030058m.g, Ciclev10030074m.g, Ciclev10030081m.g, Ciclev10030098m.g, Ciclev10030108m.g, Ciclev10030126m.g, Ciclev10030132m.g, Ciclev10030139m.g, Ciclev10030142m.g, Ciclev10030160m.g, Ciclev10030173m.g, Ciclev10030196m.g, Ciclev10030207m.g, Ciclev10030254m.g, Ciclev10030286m.g, Ciclev10030288m.g, Ciclev10030299m.g, Ciclev10030315m.g, Ciclev10030317m.g, Ciclev10030356m.g, Ciclev10030362m.g, Ciclev10030386m.g, Ciclev10030390m.g, Ciclev10030395m.g,
Ciclev10030411m.g, Ciclev10030432m.g, Ciclev10030437m.g, Ciclev10030448m.g, Ciclev10030461m.g, Ciclev10030472m.g, Ciclev10030487m.g, Ciclev10030519m.g, Ciclev10030523m.g, Ciclev10030528m.g, Ciclev10030542m.g, Ciclev10030554m.g, Ciclev10030556m.g, Ciclev10030560m.g, Ciclev10030569m.g, Ciclev10030570m.g, Ciclev10030572m.g, Ciclev10030581m.g, Ciclev10030606m.g, Ciclev10030610m.g, Ciclev10030619m.g, Ciclev10030624m.g, Ciclev10030635m.g, Ciclev10030655m.g, Ciclev10030657m.g,
Ciclev10030662m.g, Ciclev10030667m.g, Ciclev10030686m.g, Ciclev10030723m.g, Ciclev10030726m.g, Ciclev10030735m.g, Ciclev10030744m.g, Ciclev10030810m.g, Ciclev10030813m.g, Ciclev10030820m.g, Ciclev10030821m.g, Ciclev10030845m.g, Ciclev10030877m.g, Ciclev10030885m.g, Ciclev10030904m.g, Ciclev10030907m.g, Ciclev10030914m.g, Ciclev10030938m.g, Ciclev10030945m.g, Ciclev10030948m.g, Ciclev10031011m.g, Ciclev10031016m.g, Ciclev10031018m.g, Ciclev10031032m.g, Ciclev10031049m.g,
Ciclev10031062m.g, Ciclev10031076m.g, Ciclev10031077m.g, Ciclev10031090m.g, Ciclev10031117m.g, Ciclev10031122m.g, Ciclev10031140m.g, Ciclev10031144m.g, Ciclev10031156m.g, Ciclev10031182m.g, Ciclev10031184m.g, Ciclev10031192m.g, Ciclev10031208m.g, Ciclev10031235m.g, Ciclev10031247m.g, Ciclev10031260m.g, Ciclev10031264m.g, Ciclev10031320m.g, Ciclev10031324m.g, Ciclev10031360m.g, Ciclev10031387m.g, Ciclev10031415m.g, Ciclev10031487m.g, Ciclev10031489m.g, Ciclev10031499m.g,
Ciclev10031508m.g, Ciclev10031521m.g, Ciclev10031528m.g, Ciclev10031531m.g, Ciclev10031572m.g, Ciclev10031586m.g, Ciclev10031587m.g, Ciclev10031651m.g, Ciclev10031677m.g, Ciclev10031678m.g, Ciclev10031694m.g, Ciclev10031737m.g, Ciclev10031750m.g, Ciclev10031789m.g, Ciclev10031805m.g, Ciclev10031826m.g, Ciclev10031856m.g, Ciclev10031881m.g, Ciclev10031886m.g, Ciclev10031891m.g, Ciclev10031900m.g, Ciclev10031922m.g, Ciclev10031957m.g, Ciclev10031963m.g, Ciclev10031969m.g,
Ciclev10031975m.g, Ciclev10031999m.g, Ciclev10032012m.g, Ciclev10032055m.g, Ciclev10032065m.g, Ciclev10032073m.g, Ciclev10032114m.g, Ciclev10032130m.g, Ciclev10032152m.g, Ciclev10032237m.g, Ciclev10032268m.g, Ciclev10032274m.g, Ciclev10032288m.g, Ciclev10032289m.g, Ciclev10032302m.g, Ciclev10032334m.g, Ciclev10032350m.g, Ciclev10032367m.g, Ciclev10032368m.g, Ciclev10032390m.g, Ciclev10032404m.g, Ciclev10032490m.g, Ciclev10032496m.g, Ciclev10032506m.g, Ciclev10032510m.g,
Ciclev10032531m.g, Ciclev10032548m.g, Ciclev10032624m.g, Ciclev10032636m.g, Ciclev10032637m.g, Ciclev10032696m.g, Ciclev10032697m.g, Ciclev10032703m.g, Ciclev10032743m.g, Ciclev10032797m.g, Ciclev10032804m.g, Ciclev10032828m.g, Ciclev10032834m.g, Ciclev10032836m.g, Ciclev10032872m.g, Ciclev10032901m.g, Ciclev10032915m.g, Ciclev10032942m.g, Ciclev10032946m.g, Ciclev10032968m.g, Ciclev10032971m.g, Ciclev10033011m.g, Ciclev10033022m.g, Ciclev10033025m.g, Ciclev10033026m.g,
Ciclev10033072m.g, Ciclev10033080m.g, Ciclev10033100m.g, Ciclev10033106m.g, Ciclev10033156m.g, Ciclev10033157m.g, Ciclev10033172m.g, Ciclev10033174m.g, Ciclev10033185m.g, Ciclev10033206m.g, Ciclev10033220m.g, Ciclev10033241m.g, Ciclev10033243m.g, Ciclev10033256m.g, Ciclev10033258m.g, Ciclev10033260m.g, Ciclev10033302m.g, Ciclev10033310m.g, Ciclev10033314m.g, Ciclev10033324m.g, Ciclev10033328m.g, Ciclev10033338m.g, Ciclev10033364m.g, Ciclev10033381m.g, Ciclev10033443m.g,
Ciclev10033444m.g, Ciclev10033449m.g, Ciclev10033475m.g, Ciclev10033479m.g, Ciclev10033480m.g, Ciclev10033490m.g, Ciclev10033500m.g, Ciclev10033504m.g, Ciclev10033505m.g, Ciclev10033520m.g, Ciclev10033529m.g, Ciclev10033539m.g, Ciclev10033559m.g, Ciclev10033578m.g, Ciclev10033588m.g, Ciclev10033600m.g, Ciclev10033601m.g, Ciclev10033612m.g, Ciclev10033613m.g, Ciclev10033627m.g, Ciclev10033635m.g, Ciclev10033640m.g, Ciclev10033652m.g, Ciclev10033667m.g, Ciclev10033673m.g,
Ciclev10033674m.g, Ciclev10033678m.g, Ciclev10033688m.g, Ciclev10033694m.g, Ciclev10033703m.g, Ciclev10033708m.g, Ciclev10033713m.g, Ciclev10033725m.g, Ciclev10033726m.g, Ciclev10033731m.g, Ciclev10033772m.g, Ciclev10033778m.g, Ciclev10033801m.g, Ciclev10033809m.g, Ciclev10033862m.g, Ciclev10033868m.g, Ciclev10033870m.g, Ciclev10033873m.g, Ciclev10033896m.g, Ciclev10033899m.g, Ciclev10033902m.g, Ciclev10033916m.g, Ciclev10033918m.g, Ciclev10033938m.g, Ciclev10033942m.g,
Ciclev10033998m.g

Regulon: Ciclev10023345m.g targets
